One subsystem of KBase model GCF_000016605.1, a genome-scale metabolic model of Metallosphaera sedula DSM 5348: 7 reactions and 6 genes.
The model file names no subsystems; reactions are grouped by the subsystem or pathway that their identifiers have in BiGG, VMH, KEGG or MetaCyc, so a group may be only a fragment of its pathway.

1. Cob(1)alamin transport via ABC system, EC 3.6.3.33
   H2O [cytosol] + ATP [cytosol] + Cbl [extracellular space] => ADP [cytosol] + Phosphate [cytosol] + H+ [cytosol] + Cbl [cytosol]
   Genes: MSED_RS04110

2. L-arabinose transport via ABC system
   H2O [cytosol] + ATP [cytosol] + L-Arabinose [extracellular space] => ADP [cytosol] + Phosphate [cytosol] + H+ [cytosol] + L-Arabinose [cytosol]
   Genes: MSED_RS06525

3. ATP phosphohydrolase (disaccharide-importing), EC 3.6.3.18
   H2O [cytosol] + ATP [cytosol] + Amylotriose [extracellular space] => ADP [cytosol] + Phosphate [cytosol] + H+ [cytosol] + Amylotriose [cytosol]
   Genes: MSED_RS06515 and MSED_RS06520

4. Maltose-ABC transport, EC 3.6.3.18, 3.6.3.19, 3.A.1.1.-
   H2O [cytosol] + ATP [cytosol] + Maltose [extracellular space] => ADP [cytosol] + Phosphate [cytosol] + H+ [cytosol] + Maltose [cytosol]
   Genes: MSED_RS06525 or (MSED_RS06515 and MSED_RS06520)

5. manganese transport in via proton symport, EC 2.A.55.-.-
   Mn2+ [extracellular space] + H+ [extracellular space] => Mn2+ [cytosol] + H+ [cytosol]
   Genes: MSED_RS06420 and MSED_RS02315

6. maltohexaose transport via ABC system
   H2O [cytosol] + ATP [cytosol] + Maltohexaose [extracellular space] => ADP [cytosol] + Phosphate [cytosol] + H+ [cytosol] + Maltohexaose [cytosol]
   Genes: MSED_RS06520 or MSED_RS06515

7. D-Glucose-ABC transport, EC 7.5.2.-
   H2O [cytosol] + ATP [cytosol] + D-Glucose [extracellular space] => ADP [cytosol] + Phosphate [cytosol] + D-Glucose [cytosol] + H+ [cytosol]
   Genes: MSED_RS06525

Subsystem: Transport, Inner Membrane